Hexose metabolism in Brugia pahangi

Class: Carbohydrate metabolism. Proteins placed by automatic annotation (unreviewed entries).

Member: hexokinase (EC 2.7.1.1); glucokinase (EC 2.7.1.2). Genes: BPAG_LOCUS826 (A0A0N4SYL2), BPAG_LOCUS2760 (A0A0N4T3L0), BPAG_LOCUS13654 (A0A0N4TXM3)
  D-glucose + ATP = D-glucose 6-phosphate + ADP + H(+) [RHEA:17825]
  a D-hexose + ATP = a D-hexose 6-phosphate + ADP + H(+) [RHEA:22740]
  D-fructose + ATP = D-fructose 6-phosphate + ADP + H(+) [RHEA:16125]
Member: hexokinase (EC 2.7.1.1); glucokinase (EC 2.7.1.2). Genes: BPAG_LOCUS2004 (A0A0N4T1I5), BPAG_LOCUS2135 (A0A0N4T1V7), BPAG_LOCUS3475 (A0A0N4T5M4)
  D-glucose + ATP = D-glucose 6-phosphate + ADP + H(+) [RHEA:17825]
  a D-hexose + ATP = a D-hexose 6-phosphate + ADP + H(+) [RHEA:22740]
  D-fructose + ATP = D-fructose 6-phosphate + ADP + H(+) [RHEA:16125]
  D-mannose + ATP = D-mannose 6-phosphate + ADP + H(+) [RHEA:11028]
